EMBL GEMs Ferrimonas kyonanensis DSM 18153: Methylglyoxal Metabolism
Organism: Ferrimonas kyonanensis DSM 18153
4 reactions and 3 genes.
The model file names no subsystems; reactions are grouped by the subsystem or pathway that their identifiers have in BiGG, VMH, KEGG or MetaCyc, so a group may be only a fragment of its pathway.

1. Methylglyoxal synthase, EC 4.2.3.3
   Dihydroxyacetone phosphate => Methylglyoxal + Phosphate  (cytosol)
   Genes: none (spontaneous)

2. L-Lactaldehyde:NADP+ 1-oxidoreductase, EC 1.2.1.49
   H+ + Methylglyoxal + Nicotinamide adenine dinucleotide phosphate - reduced => L-Lactaldehyde + Nicotinamide adenine dinucleotide phosphate  (cytosol)

3. Lactoylglutathione lyase, EC 4.4.1.5
   Reduced glutathione + Methylglyoxal => (R)-S-Lactoylglutathione  (cytosol)
   Genes: WP_028112507.1

4. Hydroxyacylglutathione hydrolase, EC 3.1.2.6
   H2O + (R)-S-Lactoylglutathione => Reduced glutathione + H+ + D-Lactate  (cytosol)
   Genes: WP_028111656.1 or WP_028112253.1

Genes: WP_028111656.1, WP_028112253.1, WP_028112507.1